A KEGG organism pathway
Organism: Mycolicibacterium parafortuitum (Prokaryotes > Bacteria > Actinomycetota > Mycolicibacterium)
Genes are placed on KEGG's reference pathway by orthology. The organism may not use every step.
Only part of this genome's gene assignments is listed here.

Reactions:
- L-Glutamate => L-Glutamyl 5-phosphate. ATP + L-Glutamate <=> ADP + L-Glutamyl 5-phosphate (R00239, EC 2.7.2.11). Catalysed by glutamate 5-kinase: proB (MPNTM1_03210).
- L-Glutamyl 5-phosphate => L-Glutamate 5-semialdehyde. L-Glutamate 5-semialdehyde + Orthophosphate + NADP+ <=> L-Glutamyl 5-phosphate + NADPH + H+ (R03313, EC 1.2.1.41). Catalysed by glutamate-5-semialdehyde dehydrogenase: proA (MPNTM1_03218).

This pathway is Carbapenem biosynthesis - Mycolicibacterium parafortuitum.
KEGG pathway mpat00332
Class: Metabolism > Biosynthesis of other secondary metabolites
